Organism: Leptospira tipperaryensis. Proteins placed by automatic annotation (unreviewed entries).

Sub-pathway: phenylpyruvate from prephenate
Step 1 of 1: prephenate dehydratase (EC 4.2.1.51); chorismate mutase (EC 5.4.99.5). Genes: A0128_05580 (A0A1D7V270)
  prephenate + H(+) = 3-phenylpyruvate + CO2 + H2O [RHEA:21648]
  chorismate = prephenate [RHEA:13897]

Pathway: L-phenylalanine biosynthesis (amino-acid biosynthesis) in Leptospira tipperaryensis.
